Organism: Prosthecobacter gellanilyticus. Proteins placed by automatic annotation (unreviewed entries).

Sub-pathway: spermidine from putrescine
Step 1 of 1: spermidine synthase (EC 2.5.1.16). Genes: speE1 (BGE01nite_09740, A0A512M4M3)
  S-adenosyl 3-(methylsulfanyl)propylamine + putrescine = S-methyl-5'-thioadenosine + spermidine + H(+) [RHEA:12721]

Pathway: spermidine biosynthesis (amine and polyamine biosynthesis) in Prosthecobacter gellanilyticus.
